2608999.3 (emmamglass/ProbioticsAndWomensHealth): Thiamine metabolism
Organism: Cupriavidus cauae
8 reactions and 10 genes.
The model file names no subsystems; reactions are grouped by the subsystem or pathway that their identifiers have in BiGG, VMH, KEGG or MetaCyc, so a group may be only a fragment of its pathway.
Gene identifiers with a prefix, such as cgd:CR3_0143, appear to be sequence matches in KEGG and can belong to other species.

reaction | equation | compartment | EC | gene rule | PMID
glycine oxidase | Glycine => Iminoglycine + 2 H+ | cytosol | 1.4.3.19 | cgd:CR3_0143 | -
Hydroxymethylpyrimidine Kinase (Phosphorylating) | Toxopyrimidine + ATP <=> ADP + H+ + 4-Amino-5-phosphomethyl-2-methylpyrimidine | cytosol | 2.7.1.49 | pcon:B0A89_11480 or cgd:CR3_0155 | -
Hydroxymethylpyrimidine Phosphokinase | 4-Amino-5-phosphomethyl-2-methylpyrimidine + ATP <=> 4-Amino-2-methyl-5-diphosphomethylpyrimidine + ADP | cytosol | 2.7.4.7 | pcon:B0A89_11480 or cgd:CR3_0155 | -
Tmp-Ppase | 4-Methyl-5--2-phosphoethyl-thiazole + H+ + 4-Amino-2-methyl-5-diphosphomethylpyrimidine <=> PPi + Thiamine phosphate | cytosol | 2.5.1.3 | cgd:CR3_0146 | -
ATP:thiamin-phosphate phosphotransferase | Thiamine phosphate + ATP => ADP + TPP | cytosol | 2.7.4.16 | cgd:CR3_2339 | -
Thiamin Diphosphate Phosphohydrolase | H2O + TPP <=> Phosphate + H+ + Thiamine phosphate | cytosol | 3.6.1.15 | cgd:CR3_1938 or psuu:Psuf_007680 | -
Rxnqt-4191.D | H2O + Thiamine phosphate => Thiamin + Phosphate + H+ | cytosol | 3.1.3.-, 3.1.3.100, 3.1.3.2 | llm:llmg_1854 or bba:Bd3653 or cgd:CR3_1938 or psuu:Psuf_007680 | -
1-Deoxy-D-Xylulose-5-Phosphate Synthase | Pyruvate + H+ + Glyceraldehyde3-phosphate => CO2 + 1-deoxy-D-xylulose5-phosphate | cytosol | 2.2.1.7 | cgd:CR3_1963 | -